Cysteine and methionine metabolism - Paraconexibacter sp. AEG42_29
KEGG pathway parq00270
Organism: Paraconexibacter sp. AEG42_29 (Prokaryotes > Bacteria > Actinomycetota > Paraconexibacter)
Genes are placed on KEGG's reference pathway by orthology. The organism may not use every step.
Only part of this genome's gene assignments is listed here.
Class: Metabolism > Amino acid metabolism

[Cysteine biosynthesis, serine => cysteine (module M00021, complete in this genome)]
1. L-Serine <=> O-Acetyl-L-serine. L-Serine + Acetyl-CoA <=> O-Acetyl-L-serine + CoA (R00586, EC 2.3.1.30). Catalysed by serine O-acetyltransferase: DSM112329_03020.
2. O-Acetyl-L-serine + Hydrogen sulfide => L-Cysteine. O-Acetyl-L-serine + Hydrogen sulfide <=> L-Cysteine + Acetate (R00897, EC 2.5.1.47). Catalysed by cysteine synthase: cysK (DSM112329_02337).

[Methionine biosynthesis, aspartate => homoserine => methionine (module M00017, partly present)]
1. L-Aspartate => 4-Phospho-L-aspartate. ATP + L-Aspartate <=> ADP + 4-Phospho-L-aspartate (R00480, EC 2.7.2.4). Catalysed by aspartate kinase: ask (DSM112329_04400).
2. 4-Phospho-L-aspartate => L-Aspartate 4-semialdehyde. L-Aspartate 4-semialdehyde + Orthophosphate + NADP+ <=> 4-Phospho-L-aspartate + NADPH + H+ (R02291, EC 1.2.1.11). Catalysed by aspartate-semialdehyde dehydrogenase: asd (DSM112329_04399).
3. L-Aspartate 4-semialdehyde <=> L-Homoserine. L-Homoserine + NAD+ <=> L-Aspartate 4-semialdehyde + NADH + H+ (R01773, EC 1.1.1.3). Catalysed by homoserine dehydrogenase: hom (DSM112329_03893). Alternatively: L-Homoserine + NADP+ <=> L-Aspartate 4-semialdehyde + NADPH + H+ (R01775, EC 1.1.1.3). Catalysed by homoserine dehydrogenase: hom.
4. L-Homoserine <=> O-Succinyl-L-homoserine. Succinyl-CoA + L-Homoserine <=> CoA + O-Succinyl-L-homoserine (R01777, EC 2.3.1.46). Catalysed by homoserine O-acetyltransferase/O-succinyltransferase: metXA (DSM112329_01997).
5. O-Succinyl-L-homoserine => L-Cystathionine. O-Succinyl-L-homoserine + L-Cysteine <=> L-Cystathionine + Succinate (R03260, EC 2.5.1.48). Catalysed by cystathionine gamma-synthase: metC (DSM112329_02479).
6. From the product of step 3: L-Homoserine => O-Phospho-L-homoserine. ATP + L-Homoserine <=> ADP + O-Phospho-L-homoserine (R01771, EC 2.7.1.39). Catalysed by homoserine kinase: thrB (DSM112329_03890).
7. O-Phospho-L-homoserine => L-Cystathionine. Reaction R13363.
8. L-Cystathionine => L-Homocysteine. Reaction R01286.
9. L-Homocysteine => L-Methionine. 5-Methyltetrahydrofolate + L-Homocysteine <=> Tetrahydrofolate + L-Methionine (R00946, EC 2.1.1.13). Catalysed by 5-methyltetrahydrofolate--homocysteine methyltransferase: metH (DSM112329_01467).

[Methionine degradation (module M00035, partly present)]
1. L-Methionine => S-Adenosyl-L-methionine. Orthophosphate + Diphosphate + S-Adenosyl-L-methionine <=> ATP + L-Methionine + H2O (R00177, EC 2.5.1.6). Catalysed by S-adenosylmethionine synthetase: metK (DSM112329_02202).
2. S-Adenosyl-L-methionine => S-Adenosyl-L-homocysteine. Reaction R04858.
3. S-Adenosyl-L-homocysteine => L-Homocysteine. S-Adenosyl-L-homocysteine + H2O <=> Adenosine + L-Homocysteine (R00192, EC 3.13.2.1). Catalysed by adenosylhomocysteinase: ahcY_1 (DSM112329_01610), ahcY_2 (DSM112329_01611).
4. L-Serine + L-Homocysteine => L-Cystathionine. Reaction R01290.

[Further reactions]
5'-Methylthioadenosine => S-Methyl-5-thio-D-ribose 1-phosphate. 5'-Methylthioadenosine + Orthophosphate <=> Adenine + S-Methyl-5-thio-D-ribose 1-phosphate (R01402, EC 2.4.2.28). Catalysed by 5'-methylthioadenosine phosphorylase: mtnP (DSM112329_04350); purine-nucleoside/S-methyl-5'-thioadenosine phosphorylase / adenosine deaminase: yfiH (DSM112329_02409).
4-Methylthio-2-oxobutanoic acid <=> L-Methionine. L-Glutamine + 4-Methylthio-2-oxobutanoic acid <=> 2-Oxoglutaramate + L-Methionine (R12507, EC 2.6.1.117). Catalysed by L-glutamine---4-(methylsulfanyl)-2-oxobutanoate aminotransferase: bacF (DSM112329_05231).
L-Homoserine => O-Acetyl-L-homoserine. Acetyl-CoA + L-Homoserine <=> CoA + O-Acetyl-L-homoserine (R01776, EC 2.3.1.31). Catalysed by homoserine O-acetyltransferase/O-succinyltransferase: metXA.
O-Acetyl-L-homoserine => L-Homocysteine. O-Acetyl-L-homoserine + Thiosulfate + Thioredoxin + H+ <=> L-Homocysteine + Sulfite + Thioredoxin disulfide + Acetate (R02026). Catalysed by cystathionine gamma-synthase: metC.
O-Acetyl-L-homoserine => L-Cystathionine. O-Acetyl-L-homoserine + L-Cysteine <=> L-Cystathionine + Acetate (R03217, EC 2.5.1.48). Catalysed by cystathionine gamma-synthase: metC.
O-Succinyl-L-homoserine => 2-Oxobutanoate. O-Succinyl-L-homoserine + H2O <=> 2-Oxobutanoate + Succinate + Ammonia (R00999, EC 2.5.1.48). Catalysed by cystathionine gamma-synthase: metC.
2-Oxobutanoate <=> (S)-2-Aminobutanoate. (S)-2-Aminobutanoate + 2-Oxoglutarate <=> 2-Oxobutanoate + L-Glutamate (R10991, EC 2.6.1.42). Catalysed by branched-chain amino acid aminotransferase: ilvE_1 (DSM112329_02386), ilvE_2 (DSM112329_05343).
O-Succinyl-L-homoserine => L-Homocysteine. O-Succinyl-L-homoserine + Hydrogen sulfide <=> L-Homocysteine + Succinate (R01288, EC 2.5.1.48). Catalysed by cystathionine gamma-synthase: metC.
Mercaptopyruvate => Pyruvate. Mercaptopyruvate + Thioredoxin <=> Hydrogen sulfide + Pyruvate + Thioredoxin disulfide (R03105, EC 2.8.1.2). Catalysed by thiosulfate/3-mercaptopyruvate sulfurtransferase: sseB (DSM112329_00965).
O-Phospho-L-serine <=> 3-Phosphonooxypyruvate. O-Phospho-L-serine + 2-Oxoglutarate <=> 3-Phosphonooxypyruvate + L-Glutamate (R04173, EC 2.6.1.52). Catalysed by phosphoserine aminotransferase: serC (DSM112329_02372).
3-Phosphonooxypyruvate <=> 3-Phospho-D-glycerate. 3-Phospho-D-glycerate + NAD+ <=> 3-Phosphonooxypyruvate + NADH + H+ (R01513, EC 1.1.1.95). Catalysed by D-3-phosphoglycerate dehydrogenase / 2-oxoglutarate reductase: serA (DSM112329_02373).
O-Phospho-L-serine => L-Cysteine. O-Phospho-L-serine + Hydrogen sulfide <=> L-Cysteine + Orthophosphate (R07274, EC 2.5.1.47). Catalysed by cysteine synthase: cysK.
(2R)-3-Sulfolactate <=> 3-Sulfopyruvate. (2R)-3-Sulfolactate + NAD+ <=> 3-Sulfopyruvate + NADH + H+ (R07136, EC 1.1.1.37). Catalysed by malate dehydrogenase: mdh_2 (DSM112329_04381).

[Modules complete in this genome]
Cysteine biosynthesis, serine => cysteine (M00021)
